Organism: Faecalibacterium duncaniae. Proteins placed by automatic annotation (unreviewed entries).

Sub-pathway: L-homoserine from L-aspartate
Step 1 of 3: aspartate kinase (EC 2.7.2.4). Genes: FAEPRAA2165_02142 (C7H759)
  L-aspartate + ATP = 4-phospho-L-aspartate + ADP [RHEA:23776]
Step 3 of 3: homoserine dehydrogenase (EC 1.1.1.3). Genes: FAEPRAA2165_02144 (C7H761)
  L-homoserine + NADP(+) = L-aspartate 4-semialdehyde + NADPH + H(+) [RHEA:15761]

Sub-pathway: L-methionine from L-homocysteine (MetH route)
Step 1 of 1: methionine synthase (EC 2.1.1.13). Genes: FAEPRAA2165_02554 (C7H8B4)
  (6S)-5-methyl-5,6,7,8-tetrahydrofolate + L-homocysteine = (6S)-5,6,7,8-tetrahydrofolate + L-methionine [RHEA:11172]

Sub-pathway: O-acetyl-L-homoserine from L-homoserine
Step 1 of 1: homoserine O-acetyltransferase (EC 2.3.1.31). Genes: metA (FAEPRAA2165_03037, C7H9N5)
  L-homoserine + acetyl-CoA = O-acetyl-L-homoserine + CoA [RHEA:13701]

Pathway: L-methionine biosynthesis via de novo pathway (amino-acid biosynthesis) in Faecalibacterium duncaniae.
